Pentose phosphate pathway in Eubosmina coregoni

Class: Carbohydrate degradation. Proteins placed by automatic annotation (unreviewed entries).

Sub-pathway: D-ribose 5-phosphate from D-ribulose 5-phosphate (non-oxidative stage)
Step 1 of 1: ribose-5-phosphate isomerase (EC 5.3.1.6). Genes: EOG090X0ACL (A0A4Y7LQW6)
  aldehydo-D-ribose 5-phosphate = D-ribulose 5-phosphate [RHEA:14657]
